IMP biosynthesis via salvage pathway in Hirondellea gigas

Class: Purine metabolism. Proteins placed by automatic annotation (unreviewed entries).

Sub-pathway: IMP from hypoxanthine
Step 1 of 1: hypoxanthine phosphoribosyltransferase (EC 2.4.2.8). Genes: A0A2P2HX18, A0A2P2I655
  IMP + diphosphate = hypoxanthine + 5-phospho-alpha-D-ribose 1-diphosphate [RHEA:17973]

Not placed at a step:
Other members. Genes: A0A2P2I1P4, A0A6A7FMU2
